Organism: Calamus simplicifolius
Source: MapMan bin assignment (PLAZA 5.0)

Genes assigned to this bin (1):
- CALSI_Maker00011150

MapMan bin: Multi-process regulation > phosphatidylinositol and inositol phosphate system > biosynthesis > lyso-phosphatidylinositol acyltransferase (LPIAT)
Identifier: 27.5.1.2
Parent bin: Multi-process regulation > phosphatidylinositol and inositol phosphate system > biosynthesis
